Organism: Glycine max
Source: MapMan bin assignment (MapMan store resource 533)

Genes assigned to this bin (45):
- CYP1 (peptidyl-prolyl cis-trans isomerase 1)
- CYP10 (peptidyl-prolyl cis-trans isomerase CYP10)
- CYP11 (peptidyl-prolyl cis-trans isomerase CYP11)
- CYP13 (peptidyl-prolyl cis-trans isomerase CYP13)
- CYP14 (peptidyl-prolyl cis-trans isomerase CYP14)
- CYP15 (peptidyl-prolyl cis-trans isomerase CYP15)
- CYP16 (peptidyl-prolyl cis-trans isomerase CYP16)
- CYP17 (peptidyl-prolyl cis-trans isomerase CYP17)
- CYP18 (peptidyl-prolyl cis-trans isomerase CYP18)
- CYP19 (peptidyl-prolyl cis-trans isomerase CYP19)
- CYP2 (peptidyl-prolyl cis-trans isomerase CYP2)
- CYP20 (peptidyl-prolyl cis-trans isomerase CYP20)
- CYP21 (peptidyl-prolyl cis-trans isomerase CYP21)
- CYP22 (peptidyl-prolyl cis-trans isomerase CYP22)
- CYP23 (peptidyl-prolyl cis-trans isomerase CYP23)
- CYP24 (peptidyl-prolyl cis-trans isomerase CYP24)
- CYP25 (peptidyl-prolyl cis-trans isomerase CYP25)
- CYP26 (peptidyl-prolyl cis-trans isomerase CYP26)
- CYP27 (peptidyl-prolyl cis-trans isomerase CYP27)
- CYP28 (peptidyl-prolyl cis-trans isomerase CYP28)
- CYP3 (peptidyl-prolyl cis-trans isomerase CYP3)
- CYP34 (peptidyl-prolyl cis-trans isomerase CYP34)
- CYP35 (peptidyl-prolyl cis-trans isomerase CYP35)
- CYP36 (peptidyl-prolyl cis-trans isomerase CYP36)
- CYP37 (peptidyl-prolyl cis-trans isomerase CYP37)
- CYP39 (peptidyl-prolyl cis-trans isomerase CYP39)
- CYP4 (peptidyl-prolyl cis-trans isomerase CYP4)
- CYP40 (peptidyl-prolyl cis-trans isomerase CYP40)
- CYP41 (peptidyl-prolyl cis-trans isomerase CYP41)
- CYP42 (peptidyl-prolyl cis-trans isomerase CYP42)
- CYP43 (peptidyl-prolyl cis-trans isomerase CYP43)
- CYP46 (peptidyl-prolyl cis-trans isomerase CYP46)
- CYP48 (peptidyl-prolyl cis-trans isomerase CYP48)
- CYP52 (peptidyl-prolyl cis-trans isomerase CYP52)
- CYP53 (peptidyl-prolyl cis-trans isomerase CYP53)
- CYP54 (peptidyl-prolyl cis-trans isomerase CYP54)
- CYP57 (peptidyl-prolyl cis-trans isomerase CYP57)
- CYP6 (peptidyl-prolyl cis-trans isomerase CYP6)
- CYP60 (peptidyl-prolyl cis-trans isomerase CYP60)
- CYP7 (peptidyl-prolyl cis-trans isomerase CYP7)
- CYP8 (peptidyl-prolyl cis-trans isomerase CYP8)
- CYP9 (peptidyl-prolyl cis-trans isomerase CYP9)
- glyma.02g021800
- glyma.03g225600
- glyma.06g004000

MapMan bin: Protein modification > protein folding > protein folding catalyst (Cyclophilin)
Identifier: 18.13.1
Parent bin: Protein modification > protein folding
